# Glycolysis / Gluconeogenesis - Magnolia sinica
KEGG pathway msin00010
Organism: Magnolia sinica (Eukaryotes > Plants > other Core angiosperms > Magnolia family)
The steps and any description are KEGG's general ones. This genome's genes are matched to them by orthology.
Class: Metabolism > Carbohydrate metabolism

## Glycolysis (Embden-Meyerhof pathway), glucose => pyruvate (module M00001, complete in this genome)
1. alpha-D-Glucose => alpha-D-Glucose 6-phosphate. ATP + alpha-D-Glucose <=> ADP + alpha-D-Glucose 6-phosphate (R01786, EC 2.7.1.1). Catalysed by hexokinase: 131250837, 131222919, 131258238, 131243465, 131218253.
2. alpha-D-Glucose 6-phosphate <=> D-Fructose 6-phosphate (R13199, EC 5.3.1.9). Catalysed by glucose-6-phosphate isomerase: 131229810, 131242415.
3. D-Fructose 6-phosphate => D-Fructose 1,6-bisphosphate. ATP + D-Fructose 6-phosphate <=> ADP + D-Fructose 1,6-bisphosphate (R00756, EC 2.7.1.11). Catalysed by 6-phosphofructokinase 1: 131222883, 131257881, 131242111, 131231534, 131216911, 131234961.
4. D-Fructose 1,6-bisphosphate <=> Glycerone phosphate + D-Glyceraldehyde 3-phosphate (R01068, EC 4.1.2.13). Catalysed by fructose-bisphosphate aldolase, class I: 131235593, 131237494, 131237818, 131251403, 131255930, 131243405.
5. Glycerone phosphate <=> D-Glyceraldehyde 3-phosphate. D-Glyceraldehyde 3-phosphate <=> Glycerone phosphate (R01015, EC 5.3.1.1). Catalysed by triosephosphate isomerase (TIM): 131252890, 131243483, 131243731.
6. D-Glyceraldehyde 3-phosphate <=> 3-Phospho-D-glyceroyl phosphate. D-Glyceraldehyde 3-phosphate + Orthophosphate + NAD+ <=> 3-Phospho-D-glyceroyl phosphate + NADH + H+ (R01061, EC 1.2.1.12). Catalysed by glyceraldehyde 3-phosphate dehydrogenase (phosphorylating): 131221046, 131239881, 131243427, 131246263.
7. 3-Phospho-D-glyceroyl phosphate <=> 3-Phospho-D-glycerate. ATP + 3-Phospho-D-glycerate <=> ADP + 3-Phospho-D-glyceroyl phosphate (R01512, EC 2.7.2.3). Catalysed by phosphoglycerate kinase: 131221022, 131221023, 131226014, 131242517.
8. 3-Phospho-D-glycerate <=> 2-Phospho-D-glycerate. 2-Phospho-D-glycerate <=> 3-Phospho-D-glycerate (R01518, EC 5.4.2.11, 5.4.2.12). Catalysed by 2,3-bisphosphoglycerate-dependent phosphoglycerate mutase: 131242235, 131232928; 2,3-bisphosphoglycerate-independent phosphoglycerate mutase: 131253703; 2,3-bisphosphoglycerate-dependent phosphoglycerate mutase: 131235479.
9. 2-Phospho-D-glycerate <=> Phosphoenolpyruvate. 2-Phospho-D-glycerate <=> Phosphoenolpyruvate + H2O (R00658, EC 4.2.1.11). Catalysed by enolase 1/2/3: 131235723, 131255072, 131255587, 131255593, 131255594, 131255595, 131243925, 131233631.
10. Phosphoenolpyruvate => Pyruvate. ATP + Pyruvate <=> ADP + Phosphoenolpyruvate (R00200, EC 2.7.1.40). Catalysed by pyruvate kinase: 131235356, 131248155, 131236502, 131236789, 131248927, 131224117, 131227399, 131229300, 131241262, 131242867, 131232575, 131232776, 131245112, 131245138.

## Gluconeogenesis, oxaloacetate => fructose-6P (module M00003, complete in this genome)
1. Oxaloacetate => Phosphoenolpyruvate. ATP + Oxaloacetate <=> ADP + Phosphoenolpyruvate + CO2 (R00341, EC 4.1.1.49). Catalysed by phosphoenolpyruvate carboxykinase (ATP): 131218775, 131229218.
2. Phosphoenolpyruvate <=> 2-Phospho-D-glycerate. Reaction R00658 (131235723, 131255072, 131255587, 131255593, 131255594, 131255595, 131243925, 131233631), as in step 9 of module M00001.
3. 2-Phospho-D-glycerate <=> 3-Phospho-D-glycerate. Reaction R01518 (131242235, 131232928, 131253703, 131235479), as in step 8 of module M00001.
4. 3-Phospho-D-glycerate <=> 3-Phospho-D-glyceroyl phosphate. Reaction R01512 (131221022, 131221023, 131226014, 131242517), as in step 7 of module M00001.
5. 3-Phospho-D-glyceroyl phosphate <=> D-Glyceraldehyde 3-phosphate. Reaction R01061 (131221046, 131239881, 131243427, 131246263), as in step 6 of module M00001.
6. D-Glyceraldehyde 3-phosphate <=> Glycerone phosphate. Reaction R01015 (131252890, 131243483, 131243731), as in step 5 of module M00001.
7. Glycerone phosphate + D-Glyceraldehyde 3-phosphate <=> D-Fructose 1,6-bisphosphate. Reaction R01068 (131235593, 131237494, 131237818, 131251403, 131255930, 131243405), as in step 4 of module M00001.
8. D-Fructose 1,6-bisphosphate => D-Fructose 6-phosphate. D-Fructose 1,6-bisphosphate + H2O <=> D-Fructose 6-phosphate + Orthophosphate (R00762, EC 3.1.3.11). Catalysed by fructose-1,6-bisphosphatase I: 131229153, 131243912, 131234518.

## Pyruvate oxidation, pyruvate => acetyl-CoA (module M00307, complete in this genome)
1. Pyruvate + Thiamin diphosphate => 2-(alpha-Hydroxyethyl)thiamine diphosphate. Pyruvate + Thiamin diphosphate <=> 2-(alpha-Hydroxyethyl)thiamine diphosphate + CO2 (R00014, EC 1.2.4.1, 4.1.1.1). Catalysed by pyruvate dehydrogenase E1 component subunit alpha: 131248649, 131256712, 131232723; pyruvate dehydrogenase E1 component subunit beta: 131220704, 131239379; pyruvate decarboxylase: 131253363, 131241066.
2. 2-(alpha-Hydroxyethyl)thiamine diphosphate + Enzyme N6-(lipoyl)lysine <=> [Dihydrolipoyllysine-residue acetyltransferase] S-acetyldihydrolipoyllysine + Thiamin diphosphate (R03270, EC 1.2.4.1). Catalysed by pyruvate dehydrogenase E1 component subunit alpha: 131248649, 131256712, 131232723; pyruvate dehydrogenase E1 component subunit beta: 131220704, 131239379.
3. [Dihydrolipoyllysine-residue acetyltransferase] S-acetyldihydrolipoyllysine <=> Acetyl-CoA + Enzyme N6-(dihydrolipoyl)lysine. Acetyl-CoA + Enzyme N6-(dihydrolipoyl)lysine <=> CoA + [Dihydrolipoyllysine-residue acetyltransferase] S-acetyldihydrolipoyllysine (R02569, EC 2.3.1.12). Catalysed by pyruvate dehydrogenase E2 component (dihydrolipoyllysine-residue acetyltransferase): 131239227, 131251914, 131258074, 131217630, 131234372.
Alternative to steps 1-3: Pyruvate => Acetyl-CoA. Pyruvate + CoA + NAD+ <=> Acetyl-CoA + CO2 + NADH + H+ (R00209, EC 1.2.1.104). Catalysed by pyruvate dehydrogenase E1 component subunit alpha: 131248649, 131256712, 131232723; pyruvate dehydrogenase E1 component subunit beta: 131220704, 131239379; dihydrolipoyl dehydrogenase: 131224778, 131225910, 131230859; pyruvate dehydrogenase E2 component (dihydrolipoyllysine-residue acetyltransferase): 131239227, 131251914, 131258074, 131217630, 131234372.
4. Enzyme N6-(dihydrolipoyl)lysine <=> Enzyme N6-(lipoyl)lysine. Enzyme N6-(dihydrolipoyl)lysine + NAD+ <=> Enzyme N6-(lipoyl)lysine + NADH + H+ (R07618, EC 1.8.1.4). Catalysed by dihydrolipoyl dehydrogenase: 131224778, 131225910, 131230859.

## Further reactions
alpha-D-Glucose <=> beta-D-Glucose (R01602, EC 5.1.3.3). Catalysed by aldose 1-epimerase: 131251412, 131227258, 131242150, 131231885.
beta-D-Glucose => beta-D-Glucose 6-phosphate. ATP + beta-D-Glucose <=> ADP + beta-D-Glucose 6-phosphate (R01600, EC 2.7.1.1). Catalysed by hexokinase: 131250837, 131222919, 131258238, 131243465, 131218253.
alpha-D-Glucose 6-phosphate <=> beta-D-Glucose 6-phosphate (R02739, EC 5.1.3.15, 5.3.1.9). Catalysed by glucose-6-phosphate 1-epimerase: 131235717, 131248451, 131251399, 131224882, 131255082, 131256709, 131241016, 131241282, 131217200; glucose-6-phosphate isomerase: 131229810, 131242415.
alpha-D-Glucose 6-phosphate <=> beta-D-Fructose 6-phosphate (R02740, EC 5.3.1.9). Catalysed by glucose-6-phosphate isomerase: 131229810, 131242415.
D-Fructose 6-phosphate <=> D-Fructose 1,6-bisphosphate. Diphosphate + D-Fructose 6-phosphate <=> Orthophosphate + D-Fructose 1,6-bisphosphate (R00764, EC 2.7.1.90). Catalysed by diphosphate-dependent phosphofructokinase: 131218937, 131222339, 131229766, 131232554.
D-Glyceraldehyde 3-phosphate => 3-Phospho-D-glycerate. D-Glyceraldehyde 3-phosphate + NADP+ + H2O <=> 3-Phospho-D-glycerate + NADPH + H+ (R01058, EC 1.2.1.9). Catalysed by glyceraldehyde-3-phosphate dehydrogenase (NADP+): 131216989.
2,3-Bisphospho-D-glycerate => 2-Phospho-D-glycerate. 2,3-Bisphospho-D-glycerate + H2O <=> 2-Phospho-D-glycerate + Orthophosphate (R09532, EC 3.1.3.80). Catalysed by multiple inositol-polyphosphate phosphatase / 2,3-bisphosphoglycerate 3-phosphatase: 131223669, 131253423.
Pyruvate <=> Phosphoenolpyruvate. ATP + Pyruvate + Orthophosphate <=> AMP + Phosphoenolpyruvate + Diphosphate (R00206, EC 2.7.9.1). Catalysed by pyruvate, orthophosphate dikinase: 131226167.
Acetate => Acetyl-CoA. ATP + Acetate + CoA <=> AMP + Diphosphate + Acetyl-CoA (R00235, EC 6.2.1.1). Catalysed by acetyl-CoA synthetase: 131239220; acetate/butyrate---CoA ligase: 131231100.
2-(alpha-Hydroxyethyl)thiamine diphosphate => Acetaldehyde. Acetaldehyde + Thiamin diphosphate <=> 2-(alpha-Hydroxyethyl)thiamine diphosphate (R00755, EC 4.1.1.1). Catalysed by pyruvate decarboxylase: 131253363, 131241066.
Acetaldehyde <=> Acetate. Acetaldehyde + NAD+ + H2O <=> Acetate + NADH + H+ (R00710, EC 1.2.1.3). Catalysed by aldehyde dehydrogenase (NAD+): 131236621, 131251183, 131251188, 131224303, 131253442, 131255566, 131255571, 131227701, 131257948; aldehyde dehydrogenase family 7 member A1: 131251734.
(S)-Lactate <=> Pyruvate. (S)-Lactate + NAD+ <=> Pyruvate + NADH + H+ (R00703, EC 1.1.1.27). Catalysed by L-lactate dehydrogenase: 131248320, 131236982, 131232994.
Ethanol <=> Acetaldehyde. Ethanol + NADP+ <=> Acetaldehyde + NADPH + H+ (R00746, EC 1.1.1.2). Catalysed by alcohol dehydrogenase (NADP+): 131236911, 131243833.
Ethanol <=> Acetaldehyde. Ethanol + NAD+ <=> Acetaldehyde + NADH + H+ (R00754, EC 1.1.1.1). Catalysed by alcohol dehydrogenase: 131236802, 131248636; S-(hydroxymethyl)glutathione dehydrogenase / alcohol dehydrogenase: 131242341, 131242342, 131232840, 131232841, 131232842, 131245764, 131234348; alcohol dehydrogenase class-P: 131236524, 131240703, 131240704, 131240811, 131218297.
D-Glucose 1-phosphate <=> alpha-D-Glucose 6-phosphate (R00959, EC 5.4.2.2). Catalysed by phosphoglucomutase: 131251539, 131252871.

## Modules complete in this genome
Glycolysis, core module involving three-carbon compounds (M00002)
Gluconeogenesis, oxaloacetate => fructose-6P (M00003)
Glycolysis (Embden-Meyerhof pathway), glucose => pyruvate (M00001)
Pyruvate oxidation, pyruvate => acetyl-CoA (M00307)
